Ubiquinone biosynthesis in Campylobacter armoricus

Class: Cofactor biosynthesis. Proteins placed by automatic annotation (unreviewed entries).

Member: demethylmenaquinone methyltransferase (EC 2.1.1.163). Genes: ubiE (CARM_1379, A0A7L5HQ91)
  a 2-demethylmenaquinol + S-adenosyl-L-methionine = a menaquinol + S-adenosyl-L-homocysteine + H(+) [RHEA:42640]
